MapMan bin: RNA processing > pre-mRNA splicing > U2-type-intron-specific major spliceosome > U1 small nuclear ribonucleoprotein particle (snRNP) > protein factor (U1-70K)
Species: Medicago truncatula
Database: MapMan bin assignment (PLAZA 5.0)
Identifier: 16.2.1.1.1
Parent bin: RNA processing > pre-mRNA splicing > U2-type-intron-specific major spliceosome > U1 small nuclear ribonucleoprotein particle (snRNP)

Genes assigned to this bin (1):
- Medtr8g077840
